A KEGG organism pathway
Organism: Rippkaea orientalis PCC 8801 (Prokaryotes > Bacteria > Cyanobacteriota > Rippkaea)
The steps and any description are KEGG's general ones. This genome's genes are matched to them by orthology.

Reactions
* Phosphatidate => CDP-diacylglycerol. CTP + Phosphatidate <=> Diphosphate + CDP-diacylglycerol (R01799, EC 2.7.7.41). Catalysed by phosphatidate cytidylyltransferase: PCC8801_2232.
* 1,2-Diacyl-sn-glycerol => Phosphatidate. ATP + 1,2-Diacyl-sn-glycerol <=> ADP + Phosphatidate (R02240, EC 2.7.1.107). Catalysed by diacylglycerol kinase (ATP): PCC8801_2274.
* sn-Glycero-3-phosphocholine => sn-Glycerol 3-phosphate + Choline. sn-Glycero-3-phosphocholine + H2O <=> Choline + sn-Glycerol 3-phosphate (R01030, EC 3.1.4.46). Catalysed by glycerophosphoryl diester phosphodiesterase: PCC8801_1072.
* sn-Glycerol 3-phosphate <=> Glycerone phosphate. sn-Glycerol 3-phosphate + NAD+ <=> Glycerone phosphate + NADH + H+ (R00842, EC 1.1.1.94). Catalysed by glycerol-3-phosphate dehydrogenase (NAD(P)+): PCC8801_4137.
* 1-Acyl-sn-glycerol 3-phosphate => Phosphatidate. Phosphatidate + CoA <=> 1-Acyl-sn-glycerol 3-phosphate + Acyl-CoA (R02241, EC 2.3.1.51). Catalysed by 1-acyl-sn-glycerol-3-phosphate acyltransferase: PCC8801_1274.
* sn-Glycerol 3-phosphate <=> Glycerone phosphate. sn-Glycerol 3-phosphate + NADP+ <=> Glycerone phosphate + NADPH + H+ (R00844, EC 1.1.1.94). Catalysed by glycerol-3-phosphate dehydrogenase (NAD(P)+): PCC8801_4137.
* sn-Glycerol 3-phosphate => 1-Acyl-sn-glycerol 3-phosphate. Acyl phosphate + sn-Glycerol 3-phosphate <=> 1-Acyl-sn-glycerol 3-phosphate + Orthophosphate (R12241, EC 2.3.1.275). Catalysed by acyl phosphate:glycerol-3-phosphate acyltransferase: PCC8801_2827.
* sn-Glycero-3-phosphoethanolamine => Ethanolamine + sn-Glycerol 3-phosphate. sn-Glycero-3-phosphoethanolamine + H2O <=> Ethanolamine + sn-Glycerol 3-phosphate (R01470, EC 3.1.4.46). Catalysed by glycerophosphoryl diester phosphodiesterase: PCC8801_1072.
* CDP-diacylglycerol => Phosphatidylglycerophosphate. CDP-diacylglycerol + sn-Glycerol 3-phosphate <=> CMP + Phosphatidylglycerophosphate (R01801, EC 2.7.8.5). Catalysed by CDP-diacylglycerol---glycerol-3-phosphate 3-phosphatidyltransferase: PCC8801_3833.
* Phosphatidylglycerophosphate => Phosphatidylglycerol. Phosphatidylglycerophosphate + H2O <=> Phosphatidylglycerol + Orthophosphate (R02029, EC 3.1.3.27). Catalysed by phosphatidylglycerophosphatase: PCC8801_0322.

The pathway described above: Glycerophospholipid metabolism - Rippkaea orientalis PCC 8801
KEGG pathway cyp00564
Class: Metabolism > Lipid metabolism
